Organism: Arabidopsis thaliana
Source: MapMan bin assignment (PLAZA 5.0)

Genes assigned to this bin (1):
- MUR3 (Exostosin family protein)

MapMan bin: Cell wall organisation > hemicellulose > xyloglucan > biosynthesis > 1,2-beta-galactosyltransferase (MUR3)
Identifier: 21.2.1.1.3
Parent bin: Cell wall organisation > hemicellulose > xyloglucan > biosynthesis
